Organism: Marinobacter subterrani. Proteins placed by automatic annotation (unreviewed entries).

Sub-pathway: acetate and pyruvate from L-glutamate
Step 1 of 4: methylaspartate mutase (EC 5.4.99.1). Genes: glmE (Msub_12192, A0A0J7JBW9), glmS (Msub_12190, A0A0J7JDS9)
  (2S,3S)-3-methyl-L-aspartate = L-glutamate [RHEA:12857]
Step 2 of 4: methylaspartate ammonia-lyase (EC 4.3.1.2). Genes: Msub_12193 (A0A0J7JDM6)
  (2S,3S)-3-methyl-L-aspartate = mesaconate + NH4(+) [RHEA:12829]

Pathway: L-glutamate degradation via mesaconate pathway (amino-acid degradation) in Marinobacter subterrani.
